Bradyrhizobium sp. 613_E4_N2_2

Carbohydrate-active enzymes of this genome, by CAZy family (locus or protein name [GenBank protein]).
Taxonomy ID: 3240371
Lineage: cellular organisms; Bacteria; Pseudomonadati; Pseudomonadota; Alphaproteobacteria; Hyphomicrobiales; Nitrobacteraceae; Bradyrhizobium; unclassified Bradyrhizobium
Glycoside Hydrolases (GH) in 48 proteins; GlycosylTransferases (GT) in 65 proteins; Carbohydrate Esterases (CE) in 8 proteins; Carbohydrate-Binding Modules (CBM) in 5 proteins

GH1 (2): AB7290_38940 [XZB45682.1]; AB7290_12740 [XZB40723.1]
GH3 (2): AB7290_38000 [XZB45505.1]; AB7290_20010 (NagZ) [XZB42105.1]
GH5 (2): AB7290_27510 [XZB43502.1]; AB7290_29410 [XZB43863.1]
GH10 (1): AB7290_35680 [XZB45059.1]
GH13 (5): AB7290_08915 (TreS) [XZB40007.1]; AB7290_08920 [XZB40008.1]; AB7290_42230 [XZB46299.1]; AB7290_42235 [XZB46300.1]; AB7290_08895 (TreY) [XZB40003.1]
GH15 (1): AB7290_08930 [XZB40010.1]
GH16 (1): AB7290_38945 [XZB45683.1]
GH17 (2): AB7290_20620 [XZB42216.1]; AB7290_03870 [XZB39065.1]
GH17+GT2 (1): AB7290_20610 [XZB42214.1]
GH23 (6): AB7290_09530 [XZB40124.1]; AB7290_30515 [XZB44078.1]; AB7290_19550 [XZB42017.1]; AB7290_17680 [XZB41660.1]; AB7290_18020 [XZB41724.1]; AB7290_16210 [XZB41383.1]
GH24 (1): AB7290_19775 [XZB46509.1]
GH33 (1): AB7290_32900 [XZB44530.1]
GH39 (1): AB7290_34600 [XZB46621.1]
GH77 (1): AB7290_08925 (MalQ) [XZB40009.1]
GH79 (1): AB7290_08685 [XZB39962.1]
GH102 (1): AB7290_01125 (MltA) [XZB38555.1]
GH103 (7): AB7290_20215 [XZB42138.1]; AB7290_22940 [XZB42640.1]; AB7290_36530 [XZB45221.1]; AB7290_05775 [XZB39425.1]; AB7290_26235 [XZB43259.1]; AB7290_34245 [XZB44792.1]; AB7290_09355 [XZB40090.1]
GH130 (1): AB7290_17660 [XZB41656.1]
GH172 (1): AB7290_26255 [XZB43263.1]
GH176 (1): AB7290_32515 [XZB44458.1]
GHnc (6): AB7290_08040 [XZB39846.1]; AB7290_30565 [XZB44088.1]; AB7290_34625 [XZB44864.1]; AB7290_24940 [XZB43017.1]; AB7290_08320 [XZB39893.1]; AB7290_12185 [XZB40619.1]
GT1 (2): AB7290_32975 [XZB44545.1]; AB7290_29820 [XZB43945.1]
GT2 (15): AB7290_28955 [XZB43778.1]; AB7290_37790 [XZB45463.1]; AB7290_37555 [XZB45418.1]; AB7290_37785 [XZB46639.1]; AB7290_41840 [XZB46224.1]; AB7290_30560 [XZB44087.1]; AB7290_13575 [XZB40880.1]; AB7290_14965 [XZB41147.1]; AB7290_21765 [XZB42426.1]; AB7290_29825 [XZB46587.1]; AB7290_35330 [XZB44993.1]; AB7290_13705 [XZB40904.1]; AB7290_27520 [XZB43504.1]; AB7290_15545 [XZB41258.1]; AB7290_34170 [XZB44777.1]
GT4 (19): AB7290_30590 [XZB44093.1]; AB7290_32525 [XZB44460.1]; AB7290_27565 [XZB43513.1]; AB7290_29435 [XZB43868.1]; AB7290_14100 [XZB40980.1]; AB7290_13540 [XZB40873.1]; AB7290_34610 [XZB44861.1]; AB7290_18460 [XZB41808.1]; AB7290_17655 [XZB41655.1]; AB7290_34620 [XZB44863.1]; AB7290_34605 [XZB44860.1]; AB7290_13925 [XZB40947.1]; AB7290_34580 [XZB44856.1]; AB7290_29030 [XZB43792.1]; AB7290_23315 [XZB42711.1]; AB7290_34585 [XZB44857.1]; AB7290_23305 [XZB42709.1]; AB7290_30595 [XZB44094.1]; AB7290_09640 [XZB40145.1]
GT5 (2): AB7290_10640 (GlgA) [XZB40333.1]; AB7290_32420 (GlgA) [XZB44440.1]
GT9 (1): AB7290_13940 (WaaF) [XZB40950.1]
GT19 (1): AB7290_19180 (LpxB) [XZB41945.1]
GT20 (1): AB7290_02760 [XZB38860.1]
GT26 (2): AB7290_37805 [XZB45466.1]; AB7290_27570 [XZB43514.1]
GT28 (1): AB7290_09825 (MurG) [XZB40180.1]
GT30 (1): AB7290_37485 [XZB45404.1]
GT32 (1): AB7290_01865 [XZB38692.1]
GT35 (1): AB7290_03965 [XZB39083.1]
GT39 (1): AB7290_34405 [XZB44823.1]
GT41 (1): AB7290_30610 [XZB44097.1]
GT51 (5): AB7290_23355 [XZB42719.1]; AB7290_21780 (PbpC) [XZB42429.1]; AB7290_41995 (MtgA) [XZB46255.1]; AB7290_30820 [XZB44137.1]; AB7290_42185 [XZB46290.1]
GT119 (1): AB7290_09820 (FtsW) [XZB40179.1]
GT121 (3): AB7290_23320 [XZB42712.1]; AB7290_13955 [XZB46475.1]; AB7290_09730 [XZB40162.1]
GTnc (6): AB7290_41820 [XZB46220.1]; AB7290_13965 [XZB40954.1]; AB7290_13585 (PseG) [XZB40882.1]; AB7290_33845 [XZB44716.1]; AB7290_13580 [XZB40881.1]; AB7290_31025 (fragment) [XZB44171.1]
CE4 (6): AB7290_24125 [XZB42862.1]; AB7290_12830 (PuuE) [XZB40741.1]; AB7290_01520 [XZB38625.1]; AB7290_17485 [XZB41621.1]; AB7290_17480 [XZB41620.1]; AB7290_07450 [XZB39737.1]
CE9 (1): AB7290_11315 [XZB40452.1]
CE11 (1): AB7290_09865 (LpxC) [XZB40188.1]
CBM48+GH13 (3): AB7290_08900 (TreZ) [XZB40004.1]; AB7290_08910 (GlgB) [XZB40006.1]; AB7290_08905 (GlgX) [XZB40005.1]
CBM50 (1): AB7290_02615 [XZB38833.1]
CBM50+CBM50 (1): AB7290_20065 [XZB42116.1]